Lysine metabolism in Chromohalobacter salexigens DSM 3043
Subsystem of EMBL GEMs Chromohalobacter salexigens DSM 3043, a genome-scale metabolic model of Chromohalobacter salexigens DSM 3043. It holds 16 reactions and 9 genes.
The model file names no subsystems; reactions are grouped by the subsystem or pathway that their identifiers have in BiGG, VMH, KEGG or MetaCyc, so a group may be only a fragment of its pathway.

- L-Lysine + O2 -> CO2 + H+ + H2O + 5-Aminopentanamide in the cytosol. Lysine oxygenase (EC 1.13.12.2), no gene assigned.
- H2O + 5-Aminopentanamide -> 5-Aminopentanoate + Ammonia in the cytosol. APENTAMAH (EC 3.5.1.30), encoded by CSAL_RS14385 [WP_011508134_1].
- 2-Oxoglutarate + 5-Aminopentanoate <-> L-Glutamate + 5-Oxopentanoate in the cytosol. 5-aminopentanoate:2-oxoglutarate aminotransferase (EC 2.6.1.48), encoded by gabT [WP_011506590_1].
- L-Glutamate + 2 Oxoadipate <-> 2-Oxoglutarate + L 2 Aminoadipate in the cytosol. 2 aminoadipate transaminase (EC 2.6.1.39), no gene assigned.
- H2O + Nicotinamide adenine dinucleotide + 5-Oxopentanoate -> 2 H+ + Nicotinamide adenine dinucleotide - reduced + Glutarate in the cytosol. Glutarate-semialdehyde:NAD+ oxidoreductase (EC 1.2.1.20), encoded by CSAL_RS08485 [WP_011506967_1] or gabD [WP_011508481_1] or WP_083831061.1.
- ATP + Coenzyme A + Glutarate -> ADP + Phosphate + Glutaryl-CoA in the cytosol. Glutaryl-CoA synthetase (EC 6.2.1.6), encoded by sucD [WP_011506522_1].
- Flavin adenine dinucleotide oxidized + H+ + Glutaryl-CoA -> Crotonoyl-CoA + CO2 + Flavin adenine dinucleotide reduced in the cytosol. Glutaryl-CoA dehydrogenase (citosol) (EC 1.3.99.7), no gene assigned.
- L-Lysine <-> D-Lysine in the cytosol. Lysine racemase (EC 5.1.1.9), no gene assigned.
- Pyruvate + D-Lysine <-> D-Alanine + 6-Amino-2-oxohexanoate in the cytosol. D Lysinepyruvate aminotransferase, no gene assigned.
- 6-Amino-2-oxohexanoate <-> H2O + Delta1-Piperideine-2-carboxylate in the cytosol. PPD2CSPp spontaneous cyclization reaction, no gene assigned.
- H+ + Nicotinamide adenine dinucleotide phosphate - reduced + Delta1-Piperideine-2-carboxylate -> Nicotinamide adenine dinucleotide phosphate + L-Pipecolate in the cytosol. L PipecolateNADP 2 oxidoreductase (EC 1.5.1.21), encoded by CSAL_RS08975 [WP_011507069_1].
- O2 + L-Pipecolate -> H+ + Hydrogen peroxide + 2,3,4,5-Tetrahydropyridine-2-carboxylate in the cytosol. L Pipecolateoxygen 1 6 oxidoreductase (EC 1.5.3.7), no gene assigned.
- H+ + H2O + 2,3,4,5-Tetrahydropyridine-2-carboxylate <-> L 2 Aminoadipate 6 semialdehyde in the cytosol. AAPSAS (EC 1.2.1.31, 1.4.1.18), no gene assigned.
- H2O + Nicotinamide adenine dinucleotide + L 2 Aminoadipate 6 semialdehyde -> 2 H+ + Nicotinamide adenine dinucleotide - reduced + L 2 Aminoadipate in the cytosol. L-aminoadipate-semialdehyde dehydrogenase (NADH) (EC 1.2.1.31), no gene assigned.
- H+ + 2 Oxoadipate + Lipoamide -> CO2 + S-Glutaryldihydrolipoamide in the cytosol. 2 Oxoadipatelipoamde 2 oxidoreductase decarboxylating and acceptor succinylating (EC 1.2.4.2), encoded by odhB [WP_011506519_1].
- Coenzyme A + S-Glutaryldihydrolipoamide -> Dihydrolipoamide + Glutaryl-CoA in the cytosol. Glutaryl CoAdihydrolipoamide S succinyltransferase (EC 2.3.1.61), encoded by CSAL_RS06190 [WP_011506518_1].

Genes: CSAL_RS08975, CSAL_RS14385, gabT, sucD, CSAL_RS06190, odhB, CSAL_RS08485, gabD, WP_083831061.1